Thbd
Organism: Mus musculus (translated from human by orthology)
Evidence: text mining, prediction, high-throughput screens or automatic expansion of pathway diagrams; not curated as such by hand
Identifier: P15306
Protein name: Thrombomodulin

Text-mined or predicted regulation:
Atf2 (Cyclic AMP-dependent transcription factor ATF-2) induces transcription of Thbd [ExTRI; PMID 20116378]
Fosl1 (Fos-related antigen 1) represses transcription of Thbd [GEREDB; PMID 20472895]
Transcription factors without a cited paper, each regulates transcription of Thbd: Ctcf, E2f4, Tfap2c, Znf263 [PAZAR, DoRothEA confidence D]; Ets1 [RegNetwork, TRED, DoRothEA confidence D]; Ets2 [ARACNe-GTEx, RegNetwork, TRED, DoRothEA confidence D]; Mnt [ReMap, DoRothEA confidence D]